Pathway: Vitamin digestion and absorption - Colobus angolensis palliatus (Angola colobus)
KEGG pathway cang04977
Organism: Colobus angolensis palliatus (Angola colobus) (Eukaryotes > Animals > Mammals > Primates)
Projected from a reference pathway through KEGG orthologs, so not all of it need apply to this organism.
Class: Organismal Systems > Digestive system

Vitamins are a diverse and chemically unrelated group of organic substances that share a common feature of being essential for normal health and well-being. They catalyze numerous biochemical reactions. Because humans and other mammals cannot synthesize these compounds (except for some synthesis of niacin), they must obtain them from exogenous sources via intestinal absorption. Vitamins are classified based on their solubility in water or fat. Most of the water-soluble vitamins are transported across the small intestinal membrane by carrier-mediated mechanisms, but vitamin B12, cobalamin, is transported by a receptor-mediated mechanism. Intestinal absorption of fat-soluble vitamins requires all of the processes needed for fat absorption. After digestion, these vitamins and the products of pancreatic hydrolysis of triglycerides (TG) are emulsified by bile salts to form mixed micelles which are taken up by intestinal enterocytes and incorporated into chylomicrons (CM). CM are then secreted into the lymphatic system, and finally moves into the plasma.

[Interactions and regulation (reference wiring, genes placed by orthology)]
CUBN binds AMN.
Cyanocobalamin/Methylcobalamin/Cobamide coenzyme binds the complex of CBLIF + CUBN.
CBLIF binds Cyanocobalamin/Methylcobalamin/Cobamide coenzyme.
CBLIF dissociates from Cyanocobalamin/Methylcobalamin/Cobamide coenzyme.
Cyanocobalamin/Methylcobalamin/Cobamide coenzyme binds MMACHC.
TCN2 binds Cyanocobalamin/Methylcobalamin/Cobamide coenzyme.
Retinol binds RBP2.

[Genes]
LRAT (105524462): lecithin retinol acyltransferase [K00678; EC 2.3.1.135]
BTD (105505755): biotinidase isoform X1 [K01435; EC 3.5.1.12]
ABCD4 (105517163): ATP-binding cassette sub-family D member 4 isoform X1 [K05678; EC 7.6.2.8]
APOA1 (105501068): apolipoprotein A-I [K08757]
APOA4 (105501065): apolipoprotein A-IV [K08760]
AWAT2 (105512633): acyl-CoA wax alcohol acyltransferase 2 [K11156; EC 2.3.1.75, 2.3.1.76]
SCARB1 (105516287): scavenger receptor class B member 1 isoform X1 [K13885]
PNLIP (105501822): pancreatic triacylglycerol lipase [K14073; EC 3.1.1.3]
SLC5A6 (105517376): solute carrier family 5 (sodium-dependent multivitamin transporter), member 6 [K14386]
APOB (105517907): apolipoprotein B-100 [K14462]
FOLH1B (105509294): putative N-acetylated-alpha-linked acidic dipeptidase isoform X1 [K14592; EC 3.4.17.21]
SLC19A1 (105520443): solute carrier family 19 (folate transporter), member 1 [K14609]
105518811: solute carrier family 19 (thiamine transporter), member 2/3 [K14610]
SLC19A2 (105526314): solute carrier family 19 (thiamine transporter), member 2/3 [K14610]
SLC23A1 (105506986): solute carrier family 23 (nucleobase transporter), member 1 [K14611]
SLC46A1 (105510822): MFS transporter, PCFT/HCP family, solute carrier family 46 (folate transporter), member 1 [K14613]
CBLIF (105527215): gastric intrinsic factor [K14615]
CUBN (105527546): cubilin [K14616]
LMBRD1 (105522514): LMBR1 domain-containing protein 1 [K14617]
MMACHC (105514821): methylmalonic aciduria and homocystinuria type C protein [K14618; EC 1.16.1.6, 2.5.1.151]
TCN2 (105525900): transcobalamin-2 [K14619]
SLC52A3 (105524980): riboflavin transporter 2 [K14620]
PLB1 (105521932): phospholipase B1, membrane-associated isoform X1 [K14621; EC 3.1.1.4, 3.1.1.5]
RBP2 (105523319): retinol binding protein 2 [K14622]
AMN (105518438): protein amnionless [K18259]
